Proline degradation in Acidimicrobium ferrooxidans DSM 10331

Genome GCF_000023265.1 (Actinomycetota); 2 of 2 orthologous groups present.

- AdhE, Succinate-semialdehyde dehydrogenase (COG1012; EC 1.2.1.16): AFER_RS00470 (WP_012784184.1, 688 aa), AFER_RS02925 (WP_015798022.1, 476 aa), AFER_RS04850 (WP_015798370.1, 495 aa), AFER_RS06185 (WP_015798620.1, 487 aa), AFER_RS07095 (WP_015798788.1, 975 aa)
  (1) succinate semialdehyde + NADP(+) + H2O = succinate + NADPH + 2 H(+). (2) succinate semialdehyde + NAD(+) + H2O = succinate + NADH + 2 H(+)
- PutA, Proline dehydrogenase (COG0506; EC 1.5.5.2): AFER_RS07095 (WP_015798788.1, 975 aa)
  L-proline + a quinone = (S)-1-pyrroline-5-carboxylate + a quinol + H(+)
